One subsystem of AGORA2 Escherichia coli ERR2221128, a genome-scale metabolic model of Escherichia coli ERR2221128, version 2.01: 18 reactions and 19 genes.

reaction | equation | compartment | EC | gene rule | PMID
L-aspartate oxidase | L-aspartate + H2O + O2 → Hydrogen peroxide + Ammonium + Oxaloacetate | cytosol | 1.4.3.16 | ERR2221128.contigs.RAST.CDS.3068 | -
L-aspartate oxidase | L-aspartate + Fumarate → H+ + Iminoaspartate + Succinate | cytosol | 1.4.3.16 | - | -
quinolinate synthase | Dihydroxyacetone phosphate + Iminoaspartate → 2 H2O + phosphate + quinolinate(2-) | cytosol | 4.1.99.- | ERR2221128.contigs.RAST.CDS.3416 | -
Nicotinate-Nucleotide Diphosphorylase (Carboxylating) | 2 H+ + 5-Phospho-alpha-D-ribose 1-diphosphate + quinolinate(2-) → CO2 + Nicotinate D-ribonucleotide + Diphosphate | cytosol | 2.4.2.19 | ERR2221128.contigs.RAST.CDS.4892 | -
Nicotinate-Nucleotide Adenylyltransferase | ATP + H+ + Nicotinate D-ribonucleotide → Deamino-NAD+ + Diphosphate | cytosol | 2.7.7.1, 2.7.7.18 | ERR2221128.contigs.RAST.CDS.3506 | -
NAD synthase (nh3) | ATP + Deamino-NAD+ + Ammonium → AMP + H+ + NAD+ + Diphosphate | cytosol | 6.3.1.5, 6.3.5.1 | ERR2221128.contigs.RAST.CDS.3828 | -
Nicotinate-nucleotide dimethylbenzimidazole phosphoribosyltransferase | 5,6-Dimethylbenzimidazole + Nicotinate D-ribonucleotide → N1-(5-Phospho-alpha-D-ribosyl)-5,6-dimethylbenzimidazole + H+ + Nicotinate | cytosol | 2.4.2.21 | ERR2221128.contigs.RAST.CDS.2512 | -
NAPRTase | H+ + Nicotinate + 5-Phospho-alpha-D-ribose 1-diphosphate → Nicotinate D-ribonucleotide + Diphosphate | cytosol | 2.4.2.11 | ERR2221128.contigs.RAST.CDS.3183 | -
Nicotinate D-Ribonucleotide Phosphohydrolase | H2O + Nicotinate D-ribonucleotide → Nicotinate D-ribonucleoside + phosphate | cytosol | 3.1.3.-, 3.1.3.5 | ERR2221128.contigs.RAST.CDS.4159 or ERR2221128.contigs.RAST.CDS.958 or ERR2221128.contigs.RAST.CDS.959 or ERR2221128.contigs.RAST.CDS.956 | -
nucleotide phosphatase | H+ + Nicotinate + alpha-D-Ribose 1-phosphate ⇌ Nicotinate D-ribonucleoside + phosphate | cytosol | 2.4.2.1 | ERR2221128.contigs.RAST.CDS.4762 | -
L-aspartate oxidase | L-aspartate + O2 → Hydrogen peroxide + H+ + Iminoaspartate | cytosol | 1.4.3.16 | ERR2221128.contigs.RAST.CDS.3068 | -
NAD Kinase | ATP + NAD+ → ADP + H+ + NADP+ | cytosol | 2.7.1.23 | ERR2221128.contigs.RAST.CDS.313 or ERR2221128.contigs.RAST.CDS.312 | -
NAD kinase (dTTP) | dTTP + NAD+ → dTDP + H+ + NADP+ | cytosol | 2.7.1.23 | ERR2221128.contigs.RAST.CDS.313 or ERR2221128.contigs.RAST.CDS.312 | -
nicotinamide-nucleotide adenylyltransferase | ATP + H+ + NMN → NAD+ + Diphosphate | cytosol | 2.7.7.1, 2.7.7.18 | ERR2221128.contigs.RAST.CDS.4769 | -
NMN phosphatase | ADP + H+ + NMN → ATP + N-Ribosylnicotinamide | cytosol | 3.1.3.2 | ERR2221128.contigs.RAST.CDS.4769 | -
Purine-Nucleoside Phosphorylase | phosphate + N-Ribosylnicotinamide ⇌ H+ + Nicotinamide + alpha-D-Ribose 1-phosphate | cytosol | 2.4.2.-, 2.4.2.1 | ERR2221128.contigs.RAST.CDS.4762 | -
nicotinamidase | H2O + Nicotinamide → Nicotinate + Ammonium | cytosol | 3.5.1.19 | ERR2221128.contigs.RAST.CDS.3856 | -
NAD(P) transhydrogenase (B-specific) | NAD+ + NADPH ⇌ NADH + NADP+ | cytosol | 1.6.1.1 | ERR2221128.contigs.RAST.CDS.933 or ERR2221128.contigs.RAST.CDS.3691 or ERR2221128.contigs.RAST.CDS.3690 | -

Subsystem: NAD metabolism